A6JB34
Organism: Rattus norvegicus (translated from human by orthology)
Modification: phosphorylation
Evidence: text mining, prediction, high-throughput screens or automatic expansion of pathway diagrams; not curated as such by hand; the effect may be indirect

Proteins and sites reported downstream:
- Bax: Ser184 [REACH; PMID 28381544]